Oxidative phosphorylation in Gordonia jinghuaiqii

Class: Energy metabolism. Proteins placed by automatic annotation (unreviewed entries).

Member: cytochrome-c oxidase (EC 7.1.1.9). Genes: ctaD (H1R19_15910, A0A7D7QYL1)
  4 Fe(II)-[cytochrome c] + O2 + 8 H(+)(in) = 4 Fe(III)-[cytochrome c] + 2 H2O + 4 H(+)(out) [RHEA:11436]
